Protein export - Ruminiclostridium cellulolyticum
KEGG pathway cce03060
Organism: Ruminiclostridium cellulolyticum (Prokaryotes > Bacteria > Clostridia > Ruminiclostridium)
The steps and any description are KEGG's general ones. This genome's genes are matched to them by orthology.
Class: Genetic Information Processing > Folding, sorting and degradation

[Genes]
Ccel_0778: preprotein translocase, SecY subunit [K03076]
Ccel_0306: preprotein translocase, SecE subunit [K03073]
Ccel_2253: preprotein translocase, SecG subunit [K03075]
Ccel_0536: protein-export membrane protein SecD [K03072]
Ccel_0537: protein-export membrane protein SecF [K03074]
Ccel_0531: preprotein translocase, YajC subunit [K03210]
Ccel_3488: 60 kDa inner membrane insertion protein [K03217]
Ccel_2271: SecA DEAD domain protein [K03070; EC 7.4.2.8]
Ccel_1457: preprotein translocase, SecA subunit [K03070; EC 7.4.2.8]
Ccel_0709: signal recognition particle protein [K03106; EC 3.6.5.4]
ffs (Ccel_R0006): SRP RNA; RNA component of signal recognitionparti cle [K01983]
Ccel_0697: signal recognition particle-docking protein FtsY [K03110]
Ccel_2462: signal peptidase I [K03100; EC 3.4.21.89]
Ccel_0715: signal peptidase I [K03100; EC 3.4.21.89]
Ccel_0609: lipoprotein signal peptidase [K03101; EC 3.4.23.36]
